# LOC106329402 targets

Organism: Brassica oleracea
Source: PlantRegMap

Genes with the motif in their promoter (1454):
LOC106292196 LOC106292272 LOC106292323 LOC106292331 LOC106292337 LOC106292399 LOC106292408 LOC106292424 LOC106292430 LOC106292449 LOC106292460 LOC106292481 LOC106292488 LOC106292559 LOC106292577 LOC106292598 LOC106292618 LOC106292642 LOC106292693 LOC106292701 LOC106292731 LOC106292748 LOC106292773 LOC106292795 LOC106292800
LOC106292820 LOC106292826 LOC106292850 LOC106292856 LOC106292920 LOC106292921 LOC106292935 LOC106293078 LOC106293106 LOC106293132 LOC106293198 LOC106293200 LOC106293207 LOC106293220 LOC106293245 LOC106293307 LOC106293319 LOC106293373 LOC106293389 LOC106293501 LOC106293559 LOC106293609 LOC106293642 LOC106293745 LOC106293771
LOC106293805 LOC106293822 LOC106293889 LOC106293917 LOC106294101 LOC106294110 LOC106294125 LOC106294141 LOC106294156 LOC106294190 LOC106294272 LOC106294305 LOC106294405 LOC106294568 LOC106294588 LOC106294597 LOC106294609 LOC106294617 LOC106294628 LOC106294677 LOC106294717 LOC106294742 LOC106294762 LOC106294764 LOC106294788
LOC106294817 LOC106294824 LOC106294827 LOC106294884 LOC106294889 LOC106294890 LOC106294942 LOC106294947 LOC106294972 LOC106294973 LOC106295004 LOC106295022 LOC106295035 LOC106295065 LOC106295077 LOC106295083 LOC106295108 LOC106295116 LOC106295141 LOC106295163 LOC106295232 LOC106295239 LOC106295270 LOC106295274 LOC106295278
LOC106295291 LOC106295348 LOC106295375 LOC106295411 LOC106295413 LOC106295462 LOC106295477 LOC106295481 LOC106295521 LOC106295537 LOC106295540 LOC106295545 LOC106295589 LOC106295612 LOC106295637 LOC106295640 LOC106295644 LOC106295660 LOC106295669 LOC106295696 LOC106295790 LOC106295813 LOC106295895 LOC106295918 LOC106295946
LOC106295960 LOC106295972 LOC106296006 LOC106296178 LOC106296185 LOC106296195 LOC106296208 LOC106296222 LOC106296295 LOC106296330 LOC106296338 LOC106296391 LOC106296393 LOC106296470 LOC106296473 LOC106296476 LOC106296477 LOC106296500 LOC106296622 LOC106296633 LOC106296674 LOC106296677 LOC106296706 LOC106296707 LOC106296716
LOC106296741 LOC106296755 LOC106296815 LOC106296842 LOC106296906 LOC106296943 LOC106296968 LOC106297024 LOC106297035 LOC106297072 LOC106297091 LOC106297095 LOC106297124 LOC106297179 LOC106297185 LOC106297195 LOC106297265 LOC106297297 LOC106297334 LOC106297513 LOC106297572 LOC106297610 LOC106297643 LOC106297644 LOC106297699
LOC106297792 LOC106297793 LOC106297910 LOC106297911 LOC106297976 LOC106297977 LOC106298005 LOC106298018 LOC106298019 LOC106298038 LOC106298072 LOC106298126 LOC106298152 LOC106298169 LOC106298174 LOC106298192 LOC106298241 LOC106298282 LOC106298320 LOC106298407 LOC106298414 LOC106298449 LOC106298473 LOC106298492 LOC106298493
LOC106298551 LOC106298579 LOC106298729 LOC106298754 LOC106298781 LOC106298889 LOC106298894 LOC106298913 LOC106298936 LOC106299009 LOC106299024 LOC106299043 LOC106299052 LOC106299265 LOC106299290 LOC106299376 LOC106299397 LOC106299400 LOC106299540 LOC106299661 LOC106299679 LOC106299740 LOC106299794 LOC106299926 LOC106299927
LOC106299974 LOC106299998 LOC106300037 LOC106300078 LOC106300140 LOC106300232 LOC106300235 LOC106300259 LOC106300270 LOC106300310 LOC106300324 LOC106300334 LOC106300349 LOC106300354 LOC106300390 LOC106300411 LOC106300424 LOC106300529 LOC106300693 LOC106300749 LOC106300770 LOC106300789 LOC106300806 LOC106300831 LOC106300976
LOC106300981 LOC106300991 LOC106301016 LOC106301026 LOC106301080 LOC106301104 LOC106301149 LOC106301190 LOC106301200 LOC106301204 LOC106301210 LOC106301297 LOC106301300 LOC106301304 LOC106301349 LOC106301375 LOC106301495 LOC106301499 LOC106301559 LOC106301571 LOC106301581 LOC106301584 LOC106301646 LOC106301667 LOC106301762
LOC106301767 LOC106301832 LOC106301865 LOC106301923 LOC106301980 LOC106301987 LOC106302027 LOC106302076 LOC106302114 LOC106302174 LOC106302196 LOC106302208 LOC106302267 LOC106302271 LOC106302306 LOC106302365 LOC106302394 LOC106302428 LOC106302555 LOC106302626 LOC106302702 LOC106302719 LOC106302729 LOC106302776 LOC106302793
LOC106302895 LOC106302965 LOC106302985 LOC106302995 LOC106303030 LOC106303089 LOC106303104 LOC106303134 LOC106303137 LOC106303157 LOC106303167 LOC106303213 LOC106303250 LOC106303290 LOC106303318 LOC106303380 LOC106303431 LOC106303450 LOC106303529 LOC106303571 LOC106303698 LOC106303720 LOC106303774 LOC106303778 LOC106303804
LOC106303878 LOC106303993 LOC106304018 LOC106304045 LOC106304058 LOC106304073 LOC106304130 LOC106304163 LOC106304165 LOC106304178 LOC106304209 LOC106304218 LOC106304226 LOC106304232 LOC106304317 LOC106304337 LOC106304532 LOC106304569 LOC106304714 LOC106304719 LOC106304773 LOC106304825 LOC106304855 LOC106304872 LOC106304895
LOC106304899 LOC106304918 LOC106304926 LOC106304936 LOC106304960 LOC106304968 LOC106305002 LOC106305039 LOC106305087 LOC106305127 LOC106305128 LOC106305193 LOC106305196 LOC106305212 LOC106305237 LOC106305273 LOC106305314 LOC106305322 LOC106305449 LOC106305543 LOC106305605 LOC106305626 LOC106305679 LOC106305695 LOC106305728
LOC106305755 LOC106305819 LOC106305849 LOC106305850 LOC106305892 LOC106305980 LOC106305993 LOC106305994 LOC106306013 LOC106306024 LOC106306046 LOC106306070 LOC106306079 LOC106306099 LOC106306102 LOC106306106 LOC106306189 LOC106306209 LOC106306278 LOC106306281 LOC106306289 LOC106306330 LOC106306362 LOC106306411 LOC106306445
LOC106306466 LOC106306491 LOC106306518 LOC106306531 LOC106306541 LOC106306545 LOC106306617 LOC106306623 LOC106306700 LOC106306702 LOC106306729 LOC106306830 LOC106306831 LOC106306889 LOC106306914 LOC106306937 LOC106306939 LOC106306954 LOC106306989 LOC106307006 LOC106307008 LOC106307023 LOC106307071 LOC106307075 LOC106307119
LOC106307127 LOC106307141 LOC106307160 LOC106307175 LOC106307190 LOC106307202 LOC106307238 LOC106307244 LOC106307284 LOC106307314 LOC106307363 LOC106307424 LOC106307501 LOC106307608 LOC106307615 LOC106307681 LOC106307682 LOC106307725 LOC106307739 LOC106307763 LOC106307787 LOC106307789 LOC106307794 LOC106307848 LOC106307855
LOC106307933 LOC106307938 LOC106308046 LOC106308052 LOC106308062 LOC106308121 LOC106308195 LOC106308200 LOC106308201 LOC106308230 LOC106308294 LOC106308356 LOC106308365 LOC106308408 LOC106308417 LOC106308495 LOC106308512 LOC106308593 LOC106308619 LOC106308641 LOC106308714 LOC106308744 LOC106308807 LOC106308870 LOC106308880
LOC106308921 LOC106308929 LOC106308954 LOC106308967 LOC106309059 LOC106309098 LOC106309106 LOC106309122 LOC106309150 LOC106309164 LOC106309210 LOC106309237 LOC106309258 LOC106309281 LOC106309282 LOC106309315 LOC106309369 LOC106309439 LOC106309470 LOC106309518 LOC106309526 LOC106309529 LOC106309536 LOC106309570 LOC106309582
LOC106309628 LOC106309658 LOC106309679 LOC106309687 LOC106309711 LOC106309736 LOC106309787 LOC106309790 LOC106309888 LOC106309900 LOC106309911 LOC106309995 LOC106310020 LOC106310078 LOC106310148 LOC106310150 LOC106310156 LOC106310161 LOC106310230 LOC106310238 LOC106310240 LOC106310331 LOC106310332 LOC106310425 LOC106310502
LOC106310527 LOC106310532 LOC106310546 LOC106310552 LOC106310579 LOC106310648 LOC106310845 LOC106311006 LOC106311034 LOC106311088 LOC106311089 LOC106311092 LOC106311166 LOC106311253 LOC106311295 LOC106311322 LOC106311349 LOC106311378 LOC106311481 LOC106311555 LOC106311558 LOC106311612 LOC106311623 LOC106311640 LOC106311831
LOC106311850 LOC106311882 LOC106311955 LOC106311961 LOC106311976 LOC106311999 LOC106312019 LOC106312060 LOC106312176 LOC106312203 LOC106312223 LOC106312249 LOC106312250 LOC106312288 LOC106312329 LOC106312420 LOC106312422 LOC106312495 LOC106312514 LOC106312664 LOC106312695 LOC106312706 LOC106312712 LOC106312722 LOC106312741
LOC106312754 LOC106312766 LOC106312775 LOC106312779 LOC106312811 LOC106312879 LOC106312942 LOC106313012 LOC106313123 LOC106313188 LOC106313244 LOC106313268 LOC106313287 LOC106313371 LOC106313376 LOC106313387 LOC106313410 LOC106313426 LOC106313519 LOC106313534 LOC106313635 LOC106313653 LOC106313665 LOC106313724 LOC106313763
LOC106313808 LOC106313835 LOC106313942 LOC106314058 LOC106314061 LOC106314147 LOC106314159 LOC106314276 LOC106314329 LOC106314341 LOC106314376 LOC106314390 LOC106314391 LOC106314573 LOC106314581 LOC106314582 LOC106314707 LOC106314711 LOC106314730 LOC106314738 LOC106314752 LOC106314754 LOC106314757 LOC106314765 LOC106314788
LOC106314845 LOC106314852 LOC106314938 LOC106315195 LOC106315199 LOC106315203 LOC106315210 LOC106315272 LOC106315287 LOC106315326 LOC106315361 LOC106315507 LOC106315508 LOC106315509 LOC106315529 LOC106315569 LOC106315587 LOC106315614 LOC106315650 LOC106315652 LOC106315722 LOC106315724 LOC106315731 LOC106315760 LOC106315769
LOC106315775 LOC106315811 LOC106315841 LOC106315845 LOC106315846 LOC106315848 LOC106315864 LOC106315890 LOC106315974 LOC106315995 LOC106316016 LOC106316037 LOC106316065 LOC106316076 LOC106316100 LOC106316114 LOC106316120 LOC106316137 LOC106316164 LOC106316169 LOC106316184 LOC106316185 LOC106316237 LOC106316311 LOC106316355
LOC106316432 LOC106316433 LOC106316459 LOC106316506 LOC106316598 LOC106316634 LOC106316682 LOC106316693 LOC106316744 LOC106316748 LOC106316812 LOC106316908 LOC106316956 LOC106317013 LOC106317041 LOC106317059 LOC106317179 LOC106317224 LOC106317273 LOC106317311 LOC106317446 LOC106317582 LOC106317612 LOC106317673 LOC106317674
LOC106317695 LOC106317715 LOC106317764 LOC106317802 LOC106317841 LOC106317878 LOC106317942 LOC106317964 LOC106318013 LOC106318016 LOC106318031 LOC106318048 LOC106318049 LOC106318126 LOC106318150 LOC106318161 LOC106318166 LOC106318191 LOC106318194 LOC106318218 LOC106318239 LOC106318245 LOC106318259 LOC106318319 LOC106318320
LOC106318326 LOC106318369 LOC106318428 LOC106318502 LOC106318519 LOC106318534 LOC106318543 LOC106318561 LOC106318573 LOC106318629 LOC106318636 LOC106318656 LOC106318665 LOC106318720 LOC106318755 LOC106318757 LOC106318780 LOC106318804 LOC106318811 LOC106318830 LOC106318870 LOC106318892 LOC106318941 LOC106318956 LOC106318983
LOC106319022 LOC106319106 LOC106319137 LOC106319138 LOC106319188 LOC106319192 LOC106319280 LOC106319362 LOC106319387 LOC106319388 LOC106319474 LOC106319520 LOC106319530 LOC106319650 LOC106319656 LOC106319741 LOC106319794 LOC106319795 LOC106319801 LOC106319845 LOC106319859 LOC106319883 LOC106319908 LOC106319969 LOC106320015
LOC106320016 LOC106320113 LOC106320185 LOC106320204 LOC106320212 LOC106320275 LOC106320393 LOC106320416 LOC106320424 LOC106320439 LOC106320475 LOC106320521 LOC106320525 LOC106320583 LOC106320604 LOC106320647 LOC106320678 LOC106320836 LOC106321000 LOC106321148 LOC106321171 LOC106321189 LOC106321274 LOC106321353 LOC106321410
LOC106321436 LOC106321467 LOC106321702 LOC106321827 LOC106321836 LOC106322443 LOC106322447 LOC106322504 LOC106322533 LOC106322550 LOC106322551 LOC106322604 LOC106322615 LOC106322625 LOC106322643 LOC106322677 LOC106322769 LOC106322869 LOC106322874 LOC106322904 LOC106322991 LOC106323012 LOC106323080 LOC106323109 LOC106323119
LOC106323125 LOC106323190 LOC106323219 LOC106323256 LOC106323281 LOC106323329 LOC106323368 LOC106323369 LOC106323387 LOC106323537 LOC106323645 LOC106323677 LOC106323700 LOC106323715 LOC106323719 LOC106323765 LOC106323824 LOC106323876 LOC106323920 LOC106323960 LOC106324004 LOC106324006 LOC106324010 LOC106324023 LOC106324029
LOC106324055 LOC106324244 LOC106324267 LOC106324282 LOC106324363 LOC106324380 LOC106324394 LOC106324544 LOC106324623 LOC106324631 LOC106324750 LOC106324855 LOC106324881 LOC106324895 LOC106324965 LOC106325032 LOC106325054 LOC106325153 LOC106325171 LOC106325203 LOC106325204 LOC106325262 LOC106325276 LOC106325350 LOC106325421
LOC106325431 LOC106325438 LOC106325461 LOC106325491 LOC106325505 LOC106325515 LOC106325520 LOC106325556 LOC106325569 LOC106325585 LOC106325599 LOC106325619 LOC106325645 LOC106325694 LOC106325881 LOC106325925 LOC106325928 LOC106325930 LOC106326001 LOC106326012 LOC106326077 LOC106326094 LOC106326109 LOC106326123 LOC106326145
LOC106326181 LOC106326197 LOC106326326 LOC106326375 LOC106326542 LOC106326660 LOC106326807 LOC106326842 LOC106326848 LOC106326940 LOC106326951 LOC106326995 LOC106327016 LOC106327039 LOC106327107 LOC106327115 LOC106327122 LOC106327143 LOC106327162 LOC106327203 LOC106327212 LOC106327262 LOC106327279 LOC106327323 LOC106327379
LOC106327383 LOC106327413 LOC106327443 LOC106327503 LOC106327531 LOC106327576 LOC106327756 LOC106327875 LOC106327894 LOC106327914 LOC106327975 LOC106327976 LOC106328034 LOC106328048 LOC106328049 LOC106328121 LOC106328163 LOC106328171 LOC106328181 LOC106328195 LOC106328224 LOC106328240 LOC106328281 LOC106328289 LOC106328314
LOC106328368 LOC106328387 LOC106328416 LOC106328540 LOC106328559 LOC106328587 LOC106328598 LOC106328633 LOC106328668 LOC106328719 LOC106328722 LOC106328738 LOC106328761 LOC106328772 LOC106328800 LOC106328801 LOC106328824 LOC106328846 LOC106328892 LOC106328912 LOC106328919 LOC106328940 LOC106329052 LOC106329130 LOC106329143
LOC106329168 LOC106329187 LOC106329192 LOC106329200 LOC106329204 LOC106329225 LOC106329226 LOC106329250 LOC106329338 LOC106329375 LOC106329413 LOC106329422 LOC106329445 LOC106329468 LOC106329474 LOC106329572 LOC106329574 LOC106329633 LOC106329670 LOC106329673 LOC106329681 LOC106329782 LOC106329810 LOC106329825 LOC106329844
LOC106329870 LOC106329901 LOC106329923 LOC106330047 LOC106330137 LOC106330142 LOC106330171 LOC106330191 LOC106330235 LOC106330274 LOC106330291 LOC106330366 LOC106330385 LOC106330438 LOC106330443 LOC106330475 LOC106330511 LOC106330547 LOC106330562 LOC106330627 LOC106330658 LOC106330705 LOC106330803 LOC106330811 LOC106330820
LOC106330829 LOC106330835 LOC106330878 LOC106330898 LOC106330914 LOC106330990 LOC106331051 LOC106331112 LOC106331195 LOC106331276 LOC106331376 LOC106331385 LOC106331417 LOC106331419 LOC106331433 LOC106331436 LOC106331502 LOC106331527 LOC106331532 LOC106331538 LOC106331569 LOC106331579 LOC106331622 LOC106331668 LOC106331682
LOC106331697 LOC106331720 LOC106331733 LOC106331744 LOC106331759 LOC106331764 LOC106331766 LOC106331767 LOC106331771 LOC106331808 LOC106331829 LOC106331843 LOC106331962 LOC106331986 LOC106332007 LOC106332020 LOC106332042 LOC106332075 LOC106332102 LOC106332127 LOC106332153 LOC106332161 LOC106332163 LOC106332252 LOC106332278
LOC106332318 LOC106332324 LOC106332329 LOC106332361 LOC106332440 LOC106332452 LOC106332456 LOC106332458 LOC106332483 LOC106332552 LOC106332589 LOC106332629 LOC106332690 LOC106332698 LOC106332701 LOC106332726 LOC106332752 LOC106332769 LOC106332813 LOC106332824 LOC106332915 LOC106332935 LOC106332942 LOC106332949 LOC106333031
LOC106333048 LOC106333074 LOC106333106 LOC106333172 LOC106333173 LOC106333210 LOC106333241 LOC106333247 LOC106333284 LOC106333306 LOC106333378 LOC106333419 LOC106333427 LOC106333467 LOC106333476 LOC106333479 LOC106333517 LOC106333524 LOC106333556 LOC106333570 LOC106333573 LOC106333613 LOC106333661 LOC106333684 LOC106333703
LOC106333715 LOC106333795 LOC106333805 LOC106333919 LOC106333939 LOC106333952 LOC106333995 LOC106334080 LOC106334138 LOC106334187 LOC106334192 LOC106334221 LOC106334243 LOC106334249 LOC106334298 LOC106334304 LOC106334345 LOC106334365 LOC106334366 LOC106334392 LOC106334443 LOC106334473 LOC106334475 LOC106334477 LOC106334483
LOC106334499 LOC106334530 LOC106334566 LOC106334567 LOC106334571 LOC106334588 LOC106334636 LOC106334674 LOC106334683 LOC106334697 LOC106334732 LOC106334754 LOC106334759 LOC106334762 LOC106334778 LOC106334824 LOC106334884 LOC106334918 LOC106334940 LOC106334951 LOC106334955 LOC106334957 LOC106334982 LOC106334997 LOC106335006
LOC106335018 LOC106335058 LOC106335127 LOC106335156 LOC106335224 LOC106335276 LOC106335305 LOC106335356 LOC106335436 LOC106335472 LOC106335531 LOC106335536 LOC106335580 LOC106335631 LOC106335715 LOC106335730 LOC106335751 LOC106335791 LOC106335834 LOC106335860 LOC106335877 LOC106335889 LOC106335898 LOC106335903 LOC106335976
LOC106335988 LOC106336062 LOC106336076 LOC106336081 LOC106336085 LOC106336151 LOC106336181 LOC106336237 LOC106336253 LOC106336292 LOC106336388 LOC106336391 LOC106336425 LOC106336472 LOC106336578 LOC106336593 LOC106336643 LOC106336683 LOC106336725 LOC106336758 LOC106336783 LOC106336800 LOC106336842 LOC106336874 LOC106336896
LOC106336923 LOC106336942 LOC106337020 LOC106337041 LOC106337048 LOC106337126 LOC106337128 LOC106337162 LOC106337174 LOC106337263 LOC106337352 LOC106337365 LOC106337390 LOC106337407 LOC106337416 LOC106337464 LOC106337475 LOC106337581 LOC106337587 LOC106337614 LOC106337625 LOC106337636 LOC106337651 LOC106337676 LOC106337715
LOC106337724 LOC106337818 LOC106337873 LOC106337919 LOC106337951 LOC106337970 LOC106337988 LOC106338031 LOC106338068 LOC106338069 LOC106338142 LOC106338158 LOC106338173 LOC106338193 LOC106338278 LOC106338310 LOC106338333 LOC106338440 LOC106338478 LOC106338482 LOC106338505 LOC106338536 LOC106338541 LOC106338573 LOC106338629
LOC106338642 LOC106338686 LOC106338722 LOC106338724 LOC106338729 LOC106338736 LOC106338777 LOC106338789 LOC106338794 LOC106338847 LOC106338858 LOC106338892 LOC106338946 LOC106338971 LOC106339077 LOC106339085 LOC106339191 LOC106339197 LOC106339211 LOC106339296 LOC106339340 LOC106339361 LOC106339411 LOC106339424 LOC106339448
LOC106339496 LOC106339518 LOC106339595 LOC106339643 LOC106339663 LOC106339678 LOC106339718 LOC106339733 LOC106339749 LOC106339751 LOC106339815 LOC106339840 LOC106339858 LOC106340002 LOC106340024 LOC106340029 LOC106340052 LOC106340056 LOC106340071 LOC106340093 LOC106340108 LOC106340109 LOC106340161 LOC106340180 LOC106340278
LOC106340281 LOC106340360 LOC106340373 LOC106340425 LOC106340454 LOC106340465 LOC106340474 LOC106340519 LOC106340551 LOC106340650 LOC106340682 LOC106340703 LOC106340747 LOC106340972 LOC106341014 LOC106341065 LOC106341112 LOC106341171 LOC106341218 LOC106341267 LOC106341274 LOC106341319 LOC106341335 LOC106341351 LOC106341354
LOC106341415 LOC106341431 LOC106341432 LOC106341451 LOC106341452 LOC106341501 LOC106341560 LOC106341595 LOC106341597 LOC106341598 LOC106341723 LOC106341922 LOC106341925 LOC106341930 LOC106341969 LOC106342003 LOC106342103 LOC106342125 LOC106342206 LOC106342232 LOC106342254 LOC106342276 LOC106342376 LOC106342403 LOC106342465
LOC106342509 LOC106342512 LOC106342655 LOC106342679 LOC106342755 LOC106342758 LOC106342798 LOC106342820 LOC106342822 LOC106342825 LOC106342959 LOC106342967 LOC106342972 LOC106342977 LOC106343007 LOC106343077 LOC106343082 LOC106343157 LOC106343270 LOC106343283 LOC106343311 LOC106343319 LOC106343337 LOC106343438 LOC106343459
LOC106343483 LOC106343522 LOC106343567 LOC106343575 LOC106343618 LOC106343707 LOC106343723 LOC106343776 LOC106343778 LOC106343794 LOC106343797 LOC106343812 LOC106343841 LOC106343867 LOC106343938 LOC106343963 LOC106344013 LOC106344014 LOC106344016 LOC106344078 LOC106344248 LOC106344427 LOC106344465 LOC106344473 LOC106344554
LOC106344596 LOC106344598 LOC106344624 LOC106344684 LOC106344700 LOC106344759 LOC106344763 LOC106344937 LOC106344966 LOC106345020 LOC106345053 LOC106345071 LOC106345093 LOC106345106 LOC106345142 nad1 orf115b TRNAA-AGC TRNAA-UGC TRNAC-GCA TRNAF-GAA TRNAG-GCC TRNAI-UAU TRNAP-AGG TRNAQ-CUG
TRNAR-UCG TRNAS-UGA TRNAV-AAC TRNAY-GUA
